F511_19562 targets
Dorcoceras hygrometricum, PlantRegMap

Method: promoter scan with the factor's binding motif, no further support

Genes with the motif in their promoter (229):
F511_03788, F511_03749, F511_32448, F511_17353, F511_18610, F511_03702, F511_15217, F511_41003, F511_13630, F511_35369, F511_31699, F511_25074, F511_09844, F511_00079, F511_34569, F511_29139, F511_31645, F511_13244, F511_01265, F511_46472, F511_16985, F511_12419, F511_29440, F511_01285, F511_41831,
F511_07270, F511_01131, F511_04729, F511_01081, F511_00583, F511_18567, F511_36095, F511_14525, F511_11809, F511_00054, F511_34174, F511_31278, F511_14466, F511_00866, F511_06760, F511_02666, F511_14766, F511_06954, F511_36444, F511_27156, F511_25425, F511_22846, F511_41725, F511_25540, F511_31700,
F511_32120, F511_18205, F511_10637, F511_34269, F511_41202, F511_08338, F511_11933, F511_05631, F511_43898, F511_15326, F511_30804, F511_32328, F511_23683, F511_03947, F511_19366, F511_03954, F511_43346, F511_46439, F511_39967, F511_16720, F511_21645, F511_28491, F511_38574, F511_30398, F511_45372,
F511_24173, F511_01414, F511_20431, F511_44501, F511_14224, F511_36047, F511_06636, F511_40886, F511_22512, F511_40167, F511_02445, F511_17784, F511_39750, F511_42002, F511_34673, F511_28310, F511_07193, F511_09322, F511_31428, F511_17457, F511_04933, F511_07086, F511_20437, F511_43888, F511_18029,
F511_41761, F511_16077, F511_12976, F511_26448, F511_32786, F511_10782, F511_33044, F511_31339, F511_26147, F511_04932, F511_13486, F511_40530, F511_45371, F511_33689, F511_34816, F511_04167, F511_22632, F511_25141, F511_23526, F511_11516, F511_20817, F511_21481, F511_30246, F511_28328, F511_14042,
F511_24342, F511_07414, F511_43335, F511_23278, F511_22894, F511_29329, F511_00073, F511_32478, F511_37439, F511_14570, F511_21725, F511_31444, F511_25448, F511_25949, F511_34992, F511_34055, F511_47638, F511_10301, F511_33895, F511_42119, F511_29077, F511_04507, F511_39676, F511_06158, F511_19119,
F511_01216, F511_36050, F511_23746, F511_06617, F511_05852, F511_20217, F511_31542, F511_43830, F511_01858, F511_30374, F511_01311, F511_39148, F511_23408, F511_13348, F511_07096, F511_46864, F511_04333, F511_27847, F511_15502, F511_31471, F511_36348, F511_32028, F511_46041, F511_23102, F511_03295,
F511_39196, F511_16848, F511_05125, F511_08193, F511_33584, F511_21551, F511_22674, F511_04348, F511_29946, F511_31844, F511_42088, F511_46565, F511_03226, F511_11555, F511_24050, F511_35234, F511_07766, F511_17946, F511_09929, F511_11692, F511_32042, F511_14040, F511_09657, F511_41889, F511_20003,
F511_00160, F511_28086, F511_05960, F511_12504, F511_09501, F511_11375, F511_33949, F511_17007, F511_07945, F511_11410, F511_35572, F511_08929, F511_32477, F511_00693, F511_34664, F511_30086, F511_00179, F511_45558, F511_43155, F511_44929, F511_05482, F511_42110, F511_21233, F511_24994, F511_42594,
F511_01046, F511_09973, F511_15861, F511_32725
